Organism: Oropetium thomaeum
Source: PlantRegMap
Method: promoter scan with the factor's binding motif, no further support

Genes with the motif in their promoter (427):
Oropetium_20150105_00070, Oropetium_20150105_00138, Oropetium_20150105_00149, Oropetium_20150105_00204, Oropetium_20150105_00255, Oropetium_20150105_00461, Oropetium_20150105_00482, Oropetium_20150105_00495, Oropetium_20150105_00699, Oropetium_20150105_00891, Oropetium_20150105_01070, Oropetium_20150105_01207, Oropetium_20150105_01256, Oropetium_20150105_01284, Oropetium_20150105_01428, Oropetium_20150105_01591, Oropetium_20150105_01672, Oropetium_20150105_01913, Oropetium_20150105_01916, Oropetium_20150105_02020, Oropetium_20150105_02096, Oropetium_20150105_02161, Oropetium_20150105_02183, Oropetium_20150105_02237, Oropetium_20150105_02251,
Oropetium_20150105_02310, Oropetium_20150105_02333, Oropetium_20150105_02346, Oropetium_20150105_02380, Oropetium_20150105_02409, Oropetium_20150105_02430, Oropetium_20150105_02469, Oropetium_20150105_02545, Oropetium_20150105_02683, Oropetium_20150105_02739, Oropetium_20150105_02804, Oropetium_20150105_02822, Oropetium_20150105_02845, Oropetium_20150105_02981, Oropetium_20150105_02994, Oropetium_20150105_03006, Oropetium_20150105_03087, Oropetium_20150105_03203, Oropetium_20150105_03237, Oropetium_20150105_03317, Oropetium_20150105_03340, Oropetium_20150105_03588, Oropetium_20150105_03590, Oropetium_20150105_03688, Oropetium_20150105_03735,
Oropetium_20150105_04042, Oropetium_20150105_04118, Oropetium_20150105_04126, Oropetium_20150105_04213, Oropetium_20150105_04234, Oropetium_20150105_04336, Oropetium_20150105_04352, Oropetium_20150105_04378, Oropetium_20150105_04379, Oropetium_20150105_04398, Oropetium_20150105_04416, Oropetium_20150105_04473, Oropetium_20150105_04514, Oropetium_20150105_04555, Oropetium_20150105_04587, Oropetium_20150105_04882, Oropetium_20150105_05131, Oropetium_20150105_05235, Oropetium_20150105_05249, Oropetium_20150105_05266, Oropetium_20150105_05345, Oropetium_20150105_05349, Oropetium_20150105_05352, Oropetium_20150105_05384, Oropetium_20150105_05834,
Oropetium_20150105_05843, Oropetium_20150105_05897, Oropetium_20150105_05992, Oropetium_20150105_06131, Oropetium_20150105_06154, Oropetium_20150105_06186, Oropetium_20150105_06202, Oropetium_20150105_06240, Oropetium_20150105_06244, Oropetium_20150105_06337, Oropetium_20150105_06430, Oropetium_20150105_06550, Oropetium_20150105_06732, Oropetium_20150105_06745, Oropetium_20150105_06903, Oropetium_20150105_06920, Oropetium_20150105_06932, Oropetium_20150105_07074, Oropetium_20150105_07097, Oropetium_20150105_07098, Oropetium_20150105_07122, Oropetium_20150105_07353, Oropetium_20150105_07372, Oropetium_20150105_07464, Oropetium_20150105_07530,
Oropetium_20150105_07561, Oropetium_20150105_07694, Oropetium_20150105_07718, Oropetium_20150105_07774, Oropetium_20150105_07826, Oropetium_20150105_07841, Oropetium_20150105_07845, Oropetium_20150105_07846, Oropetium_20150105_07877, Oropetium_20150105_07940, Oropetium_20150105_08126, Oropetium_20150105_08225, Oropetium_20150105_08228, Oropetium_20150105_08327, Oropetium_20150105_08346, Oropetium_20150105_08378, Oropetium_20150105_08380, Oropetium_20150105_08444, Oropetium_20150105_08510, Oropetium_20150105_08520, Oropetium_20150105_08665, Oropetium_20150105_08761, Oropetium_20150105_08825, Oropetium_20150105_08865, Oropetium_20150105_08881,
Oropetium_20150105_08922, Oropetium_20150105_08927, Oropetium_20150105_08974, Oropetium_20150105_09032, Oropetium_20150105_09040, Oropetium_20150105_09053, Oropetium_20150105_09101, Oropetium_20150105_09138, Oropetium_20150105_09147, Oropetium_20150105_09163, Oropetium_20150105_09213, Oropetium_20150105_09214, Oropetium_20150105_09408, Oropetium_20150105_09448, Oropetium_20150105_09489, Oropetium_20150105_09595, Oropetium_20150105_09673, Oropetium_20150105_09698, Oropetium_20150105_09987, Oropetium_20150105_10006, Oropetium_20150105_10010, Oropetium_20150105_10045, Oropetium_20150105_10379, Oropetium_20150105_10382, Oropetium_20150105_10635,
Oropetium_20150105_10662, Oropetium_20150105_10683, Oropetium_20150105_10707, Oropetium_20150105_10735, Oropetium_20150105_10758, Oropetium_20150105_10777, Oropetium_20150105_10816, Oropetium_20150105_10852, Oropetium_20150105_10885, Oropetium_20150105_10974, Oropetium_20150105_11042, Oropetium_20150105_11136, Oropetium_20150105_11178, Oropetium_20150105_11184, Oropetium_20150105_11239, Oropetium_20150105_11268, Oropetium_20150105_11354, Oropetium_20150105_11364, Oropetium_20150105_11402, Oropetium_20150105_11430, Oropetium_20150105_11439, Oropetium_20150105_11452, Oropetium_20150105_11531, Oropetium_20150105_11609, Oropetium_20150105_11623,
Oropetium_20150105_11655, Oropetium_20150105_11807, Oropetium_20150105_11831, Oropetium_20150105_11840, Oropetium_20150105_11841, Oropetium_20150105_12010, Oropetium_20150105_12014, Oropetium_20150105_12123, Oropetium_20150105_12146, Oropetium_20150105_12538, Oropetium_20150105_12600, Oropetium_20150105_12614, Oropetium_20150105_12617, Oropetium_20150105_12644, Oropetium_20150105_12699, Oropetium_20150105_12919, Oropetium_20150105_12932, Oropetium_20150105_12955, Oropetium_20150105_12997, Oropetium_20150105_13204, Oropetium_20150105_13227, Oropetium_20150105_13242, Oropetium_20150105_13254, Oropetium_20150105_13256, Oropetium_20150105_13316,
Oropetium_20150105_13339, Oropetium_20150105_13362, Oropetium_20150105_13391, Oropetium_20150105_13403, Oropetium_20150105_13406, Oropetium_20150105_13435, Oropetium_20150105_13506, Oropetium_20150105_13601, Oropetium_20150105_13630, Oropetium_20150105_13707, Oropetium_20150105_13911, Oropetium_20150105_13948, Oropetium_20150105_13996, Oropetium_20150105_14013, Oropetium_20150105_14033, Oropetium_20150105_14041, Oropetium_20150105_14083, Oropetium_20150105_14105, Oropetium_20150105_14457, Oropetium_20150105_14693, Oropetium_20150105_14791, Oropetium_20150105_14838, Oropetium_20150105_14844, Oropetium_20150105_14868, Oropetium_20150105_14873,
Oropetium_20150105_14902, Oropetium_20150105_15142, Oropetium_20150105_15212, Oropetium_20150105_15218, Oropetium_20150105_15420, Oropetium_20150105_15471, Oropetium_20150105_15547, Oropetium_20150105_15729, Oropetium_20150105_15787, Oropetium_20150105_15846, Oropetium_20150105_15945, Oropetium_20150105_15980, Oropetium_20150105_16047, Oropetium_20150105_16117, Oropetium_20150105_16146, Oropetium_20150105_16159, Oropetium_20150105_16258, Oropetium_20150105_16271, Oropetium_20150105_16542, Oropetium_20150105_16566, Oropetium_20150105_16656, Oropetium_20150105_16708, Oropetium_20150105_16777, Oropetium_20150105_16879, Oropetium_20150105_16884,
Oropetium_20150105_16994, Oropetium_20150105_17042, Oropetium_20150105_17197, Oropetium_20150105_17215, Oropetium_20150105_17781, Oropetium_20150105_17879, Oropetium_20150105_17906, Oropetium_20150105_17917, Oropetium_20150105_17934, Oropetium_20150105_17954, Oropetium_20150105_18022, Oropetium_20150105_18033, Oropetium_20150105_18034, Oropetium_20150105_18074, Oropetium_20150105_18082, Oropetium_20150105_18156, Oropetium_20150105_18167, Oropetium_20150105_18220, Oropetium_20150105_18221, Oropetium_20150105_18268, Oropetium_20150105_18372, Oropetium_20150105_18461, Oropetium_20150105_18664, Oropetium_20150105_18763, Oropetium_20150105_18777,
Oropetium_20150105_18827, Oropetium_20150105_18902, Oropetium_20150105_18940, Oropetium_20150105_19057, Oropetium_20150105_19068, Oropetium_20150105_19099, Oropetium_20150105_19505, Oropetium_20150105_19547, Oropetium_20150105_19589, Oropetium_20150105_19607, Oropetium_20150105_19683, Oropetium_20150105_19716, Oropetium_20150105_19758, Oropetium_20150105_19787, Oropetium_20150105_19857, Oropetium_20150105_19891, Oropetium_20150105_19922, Oropetium_20150105_19923, Oropetium_20150105_20055, Oropetium_20150105_20070, Oropetium_20150105_20075, Oropetium_20150105_20260, Oropetium_20150105_20261, Oropetium_20150105_20384, Oropetium_20150105_20429,
Oropetium_20150105_20468, Oropetium_20150105_20526, Oropetium_20150105_20538, Oropetium_20150105_20539, Oropetium_20150105_20589, Oropetium_20150105_20629, Oropetium_20150105_20633, Oropetium_20150105_20648, Oropetium_20150105_20678, Oropetium_20150105_20723, Oropetium_20150105_20849, Oropetium_20150105_20920, Oropetium_20150105_20998, Oropetium_20150105_21178, Oropetium_20150105_21329, Oropetium_20150105_21534, Oropetium_20150105_21627, Oropetium_20150105_21657, Oropetium_20150105_21695, Oropetium_20150105_21766, Oropetium_20150105_21811, Oropetium_20150105_21833, Oropetium_20150105_22059, Oropetium_20150105_22086, Oropetium_20150105_22135,
Oropetium_20150105_22136, Oropetium_20150105_22155, Oropetium_20150105_22319, Oropetium_20150105_22444, Oropetium_20150105_22513, Oropetium_20150105_22558, Oropetium_20150105_22582, Oropetium_20150105_22616, Oropetium_20150105_22686, Oropetium_20150105_22711, Oropetium_20150105_22812, Oropetium_20150105_22816, Oropetium_20150105_22853, Oropetium_20150105_23050, Oropetium_20150105_23052, Oropetium_20150105_23163, Oropetium_20150105_23238, Oropetium_20150105_23257, Oropetium_20150105_23258, Oropetium_20150105_23283, Oropetium_20150105_23294, Oropetium_20150105_23299, Oropetium_20150105_23439, Oropetium_20150105_23478, Oropetium_20150105_23553,
Oropetium_20150105_23570, Oropetium_20150105_23571, Oropetium_20150105_23678, Oropetium_20150105_23713, Oropetium_20150105_23764, Oropetium_20150105_23785, Oropetium_20150105_23795, Oropetium_20150105_23878, Oropetium_20150105_23949, Oropetium_20150105_24053, Oropetium_20150105_24136, Oropetium_20150105_24369, Oropetium_20150105_24405, Oropetium_20150105_24412, Oropetium_20150105_24531, Oropetium_20150105_24587, Oropetium_20150105_24748, Oropetium_20150105_24834, Oropetium_20150105_24897, Oropetium_20150105_24903, Oropetium_20150105_24941, Oropetium_20150105_25045, Oropetium_20150105_25073, Oropetium_20150105_25088, Oropetium_20150105_25104,
Oropetium_20150105_25146, Oropetium_20150105_25162, Oropetium_20150105_25283, Oropetium_20150105_25313, Oropetium_20150105_25367, Oropetium_20150105_25447, Oropetium_20150105_25512, Oropetium_20150105_25515, Oropetium_20150105_25574, Oropetium_20150105_25581, Oropetium_20150105_25594, Oropetium_20150105_25640, Oropetium_20150105_25680, Oropetium_20150105_25736, Oropetium_20150105_25738, Oropetium_20150105_25829, Oropetium_20150105_25968, Oropetium_20150105_26097, Oropetium_20150105_26148, Oropetium_20150105_26215, Oropetium_20150105_26226, Oropetium_20150105_26335, Oropetium_20150105_26353, Oropetium_20150105_26425, Oropetium_20150105_26457,
Oropetium_20150105_26527, Oropetium_20150105_26563, Oropetium_20150105_26640, Oropetium_20150105_26660, Oropetium_20150105_26668, Oropetium_20150105_26717, Oropetium_20150105_26899, Oropetium_20150105_26914, Oropetium_20150105_26946, Oropetium_20150105_27281, Oropetium_20150105_27442, Oropetium_20150105_27516, Oropetium_20150105_27548, Oropetium_20150105_27658, Oropetium_20150105_27821, Oropetium_20150105_27880, Oropetium_20150105_27906, Oropetium_20150105_27933, Oropetium_20150105_28072, Oropetium_20150105_28086, Oropetium_20150105_28188, Oropetium_20150105_28198, Oropetium_20150105_28208, Oropetium_20150105_28277, Oropetium_20150105_28322,
Oropetium_20150105_28359, Oropetium_20150105_28428

Regulon: Oropetium_20150105_22749 targets
